# Phytohormone action > abscisic acid > conjugation and degradation > abscisic acid hydroxylase

Organism: Punica granatum
Source: MapMan bin assignment (PLAZA 5.0)

Genes assigned to this bin (5):
- PGR102G1611
- PGR042G2781
- PGR031G3224
- PGR083G0679
- PGR042G0486

Identifier: 11.1.3.2
Parent bin: Phytohormone action > abscisic acid > conjugation and degradation
